Organism: Mucilaginibacter corticis. Proteins placed by automatic annotation (unreviewed entries).

Member: starch synthase (EC 2.4.1.21). Genes: glgA (FO440_05860, A0A556MUU7)
  [(1->4)-alpha-D-glucosyl](n) + ADP-alpha-D-glucose = [(1->4)-alpha-D-glucosyl](n+1) + ADP + H(+) [RHEA:18189]
Other members. Genes: glgB (FO440_19620, A0A556MGK6)

Pathway: glycogen biosynthesis (glycan biosynthesis) in Mucilaginibacter corticis.
